One subsystem of AGORA2 Bacteroides fragilis ERR1203962, a genome-scale metabolic model of Bacteroides fragilis ERR1203962, version 2.01: 3 reactions and 7 genes.

1. Oxaloacetate Decarboxylase, EC 1.1.1.38, 1.1.1.40, 4.1.1.-, 4.1.1.3
   H+ + Oxaloacetate -> CO2 + Pyruvate  (cytosol)
   Genes: ERR1203962.contigs.RAST.CDS.739 or (ERR1203962.contigs.RAST.CDS.740 or ERR1203962.contigs.RAST.CDS.965) or (ERR1203962.contigs.RAST.CDS.2792 or ERR1203962.contigs.RAST.CDS.2560 or ERR1203962.contigs.RAST.CDS.741)

2. Isocitrate:NADP+ Oxidoreductase (Decarboxylating) Ec:1.1.1.42
   Isocitrate + NADP+ <-> oxalatosuccinate(3-) + H+ + NADPH  (cytosol)
   Genes: ERR1203962.contigs.RAST.CDS.3973

3. Oxalosuccinate:NADP+ Oxidoreductase (Decarboxylating) Ec:1.1.1.42
   oxalatosuccinate(3-) + H+ -> 2-Oxoglutarate + CO2  (cytosol)
   Genes: ERR1203962.contigs.RAST.CDS.3973

Genes: ERR1203962.contigs.RAST.CDS.739, ERR1203962.contigs.RAST.CDS.740, ERR1203962.contigs.RAST.CDS.965, ERR1203962.contigs.RAST.CDS.2792, ERR1203962.contigs.RAST.CDS.2560, ERR1203962.contigs.RAST.CDS.741, ERR1203962.contigs.RAST.CDS.3973

Subsystem: Unassigned